Pathway: Other glycan degradation - Romboutsia sp. CE17
KEGG pathway roc00511
Organism: Romboutsia sp. CE17 (Prokaryotes > Bacteria > Clostridia > Romboutsia)
The steps and any description are KEGG's general ones. This genome's genes are matched to them by orthology.
Class: Metabolism > Glycan biosynthesis and metabolism

[Genes]
  HF520_08215: exo-alpha-sialidase [K01186; EC 3.2.1.18]
  HF520_01895: glycoside hydrolase family 2 protein [K01190; EC 3.2.1.23]
  HF520_06645: glycoside hydrolase family 2 protein [K01190; EC 3.2.1.23]
